Protein modification > phosphorylation > protein serine/threonine phosphatase superfamily > PPP Fe-Zn-dependent phosphatase families > PP2A-class  phosphatase complexes > scaffold component A
Calamus simplicifolius, MapMan bin assignment (PLAZA 5.0)

Identifier: 18.4.25.1.2.1
Parent bin: Protein modification > phosphorylation > protein serine/threonine phosphatase superfamily > PPP Fe-Zn-dependent phosphatase families > PP2A-class  phosphatase complexes

Genes assigned to this bin (5):
CALSI_Maker00035050, CALSI_Maker00008252, CALSI_Maker00008257, CALSI_Maker00050382, CALSI_Maker00039538
